2-deoxy-D-ribose 1-phosphate degradation in Desulfuromonas thiophila

Class: Carbohydrate degradation. Proteins placed by automatic annotation (unreviewed entries).

Sub-pathway: D-glyceraldehyde 3-phosphate and acetaldehyde from 2-deoxy-alpha-D-ribose 1-phosphate
Step 2 of 2: deoxyribose-phosphate aldolase (EC 4.1.2.4). Genes: deoC (SAMN05661003_11441, A0A1G7DMF1)
  2-deoxy-D-ribose 5-phosphate = D-glyceraldehyde 3-phosphate + acetaldehyde [RHEA:12821]
